Organism: Marchantia polymorpha
Source: MapMan bin assignment (MapMan store resource 538)

Integrin-like protein (1):
mapoly0036s0046

MapMan bin: Cytoskeleton organisation > cytoskeleton-plasma membrane-cell wall interface
Identifier: 20.6
Parent bin: Cytoskeleton organisation
Child terms with annotated genes: Cytoskeleton organisation > cytoskeleton-plasma membrane-cell wall interface > integrin-like protein (AT14a) (1)
